Organism: Fragaria vesca
Source: MapMan bin assignment (PLAZA 5.0)

Genes assigned to this bin (2):
- FvH4_2g22850
- FvH4_4g01770

MapMan bin: Coenzyme metabolism > prenylquinone biosynthesis > plastoquinone biosynthesis > MSBQ-methyltransferase (APG1)
Identifier: 7.8.4.2
Parent bin: Coenzyme metabolism > prenylquinone biosynthesis > plastoquinone biosynthesis
